23S rRNA modification in Megasphaera elsdenii DSM 20460

Genome GCF_003010495.1 (Negativicutes); 6 of 12 orthologous groups present.

- RlmH, 23S rRNA pseudoU1915 N3-methylase RlmH (COG1576; EC 2.1.1.177): C6362_RS06850 (WP_014015992.1, 159 aa)
  pseudouridine(1915) in 23S rRNA + S-adenosyl-L-methionine = N(3)-methylpseudouridine(1915) in 23S rRNA + S-adenosyl-L-homocysteine + H(+)
- RlmK, 23S rRNA G2069 N7-methylase RlmK or C1962 C5-methylase RlmI (COG1092; EC 2.1.1.264): C6362_RS11620 (WP_014016477.1, 408 aa)
  guanosine(2069) in 23S rRNA + S-adenosyl-L-methionine = N(2)-methylguanosine(2069) in 23S rRNA + S-adenosyl-L-homocysteine + H(+)
- RlmN, 23S rRNA A2503 and tRNA A37 adenine C2-methylase RlmN (COG0820; EC 2.1.1.192): C6362_RS10435 (WP_014016704.1, 342 aa)
  (1) adenosine(2503) in 23S rRNA + 2 reduced [2Fe-2S]-[ferredoxin] + 2 S-adenosyl-L-methionine = 2-methyladenosine(2503) in 23S rRNA + 5'-deoxyadenosine + L-methionine + 2 oxidized [2Fe-2S]-[ferredoxin] + S-adenosyl-L-homocysteine. (2) adenosine(37) in tRNA + 2 reduced [2Fe-2S]-[ferredoxin] + 2 S-adenosyl-L-methionine = 2-methyladenosine(37) in tRNA + 5'-deoxyadenosine + L-methionine + 2 oxidized [2Fe-2S]-[ferredoxin] + S-adenosyl-L-homocysteine
- RlhA, 23S rRNA C2501 and tRNA U34 5'-hydroxylation protein RlhA/YrrN/YrrO (COG0826): C6362_RS08270 (WP_014017116.1, 730 aa), C6362_RS09310 (WP_014016916.1, 412 aa)
- RluA, 23S rRNA- or tRNA-specific pseudouridine synthase RluA (COG0564; EC 5.4.99.28;EC 5.4.99.29): C6362_RS06100 (WP_014015852.1, 305 aa), C6362_RS09955 (WP_014016798.1, 293 aa)
  uridine(32) in tRNA = pseudouridine(32) in tRNA; uridine(746) in 23S rRNA = pseudouridine(746) in 23S rRNA
- MrnC, 23S rRNA maturation mini-RNase III (COG1939; EC 3.1.26.-): C6362_RS00690 (WP_014016329.1, 161 aa)
Not found in this genome: RlmE (COG0293), RlmF (COG3129), RlmJ (COG2961), RlmL (COG0116), RlmM (COG2933), YhaM (COG3481)
